One subsystem of 1931275.8 (emmamglass/ProbioticsAndWomensHealth), a genome-scale metabolic model of Neisseria dumasiana: 19 reactions and 25 genes.
The model file names no subsystems; reactions are grouped by the subsystem or pathway that their identifiers have in BiGG, VMH, KEGG or MetaCyc, so a group may be only a fragment of its pathway.
Identifiers like nzo:SAMEA4504057_2257 are KEGG genes, often of other species, which seem to stand in for this genome's matching genes.

1. sedoheptulose 7-phosphate isomerase, EC 5.3.1.28
   Sedoheptulose7-phosphate <=> D-Glycero-D-manno-heptose7-phosphate  (cytosol)
   Genes: nzo:SAMEA4504057_2257

2. D-glycero-D-manno-heptose 7-phosphate kinase, EC 2.7.1.167
   ATP + D-Glycero-D-manno-heptose7-phosphate <=> D-Glycero-D-manno-heptose1-7-bisphosphate + ADP + H+  (cytosol)
   Genes: nzo:SAMEA4504057_2169

3. D-Glycero-Beta-D-Manno-Heptose 1,7-Bisphosphate 7-Phosphohydrolase, EC 3.1.3.82
   H2O + D-Glycero-D-manno-heptose1-7-bisphosphate <=> D-Glycero-D-manno-heptose1-phosphate + Phosphate  (cytosol)
   Genes: nzo:SAMEA4504057_0845

4. D-glycero-D-manno-hepose 1-phosphate adenyltransferase, EC 2.7.7.70
   ATP + D-Glycero-D-manno-heptose1-phosphate => PPi + ADP-D-glycero-D-manno-heptose  (cytosol)
   Genes: nzo:SAMEA4504057_0114

5. ADP-D-glycero-D-manno-heptose 6-epimerase, EC 5.1.3.20
   ADP-D-glycero-D-manno-heptose <=> ADP-L-glycero-D-manno-heptose  (cytosol)
   Genes: nzo:SAMEA4504057_2167

6. D-glycero-alpha-D-manno-heptose 7-phosphate aldose-ketose-isomerase, EC 5.3.1.28
   Sedoheptulose7-phosphate <=> (5R)-5-[(1R)-1-hydroxy-2-(phosphonatooxy)ethyl]-alpha-D-lyxopyranose  (cytosol)
   Genes: nzo:SAMEA4504057_2257

7. Udp-2,3-Diacylglucosamine Pyrophosphatase, EC 3.6.1.54
   H2O + UDP-2,3-bis(3-hydroxytetradecanoyl)glucosamine => Lipid X + 2 H+ + UMP  (cytosol)
   Genes: nzo:SAMEA4504057_0798

8. Udp-2,3-Bis(3-Hydroxytetradecanoyl)Glucosamine:2,3-Bis-(3-Hydroxytetradecanoyl)-Alpha-D-Glucosaminyl-1-Phosphate 2,3-Bis(3-Hydroxytetradecanoyl)-Glucosaminyltransferase, EC 2.4.1.182
   UDP-2,3-bis(3-hydroxytetradecanoyl)glucosamine + Lipid X <=> Lipid A disaccharide + UDP  (cytosol)
   Genes: bacc:BRDCF_p905 or nzo:SAMEA4504057_0484

9. Lipid-A 4'-Kinase, EC 2.7.1.130
   Lipid A disaccharide + ATP <=> Lipid IV(A) + ADP + H+  (cytosol)
   Genes: nzo:SAMEA4504057_1990 or neu:NE2164

10. Cmp-3-Deoxy-D-Manno-Oct-2-Ulosonate:Lipid Iva 3-Deoxy-D-Manno-Oct-2-Ulosonate Transferase, EC 2.4.99.12
   CMP-KDO + Lipid IV(A) <=> KDO-lipid IV(A) + CMP + H+  (cytosol)
   Genes: nzo:SAMEA4504057_0265 or hor:Hore_18890 or hhl:Halha_2401

11. Cmp-3-Deoxy-D-Manno-Oct-2-Ulosonate:(Kdo)-Lipid Iva 3-Deoxy-D-Manno-Oct-2-Ulosonate Transferase, EC 2.4.99.13
   CMP-KDO + KDO-lipid IV(A) <=> kdo2-lipid iva + CMP + H+  (cytosol)
   Genes: nzo:SAMEA4504057_0265 or hor:Hore_18890 or hhl:Halha_2401

12. LAUROYLACYLTRAN-RXN, EC 2.3.1.-, 2.3.1.241
   kdo2-lipid iva + Dodecanoyl-ACP <=> Lauroyl-KDO2-lipid IV(A) + ACP  (cytosol)
   Genes: gur:Gura_3613 or nzo:SAMEA4504057_0698 or nzo:SAMEA4504057_0401

13. (R)-3-Hydroxytetradecanoly-[Acyl-Carrier-Protein]:Udp-N-Acetyl-Glucosamine 3-O-(3-Hydroxytetradecanoyl)Transferase, EC 2.3.1.129
   HMA + UDP-N-acetylglucosamine + H+ <=> ACP + UDP-3-O-(beta-hydroxymyristoyl)-N-acetylglucosamine  (cytosol)
   Genes: nzo:SAMEA4504057_0485 or pzh:CX676_05325

14. LpxC deacetylase, EC 3.5.1.108
   UDP-3-O-(beta-hydroxymyristoyl)-N-acetylglucosamine + H2O <=> UDP-3-O-(beta-hydroxymyristoyl)-D-glucosamine + Acetate  (cytosol)
   Genes: bhp:BHAMNSH16_10135 or nzo:SAMEA4504057_0317

15. (3R)-3-Hydroxymyristoyl-[Acyl-Carrier Protein]:Udp-3-O-[(3R)-3-Hydroxymyristoyl]-Alpha-D-Glucosamine N-Acetyltransferase, EC 2.3.1.191
   UDP-2,3-bis(3-hydroxytetradecanoyl)glucosamine + ACP <=> UDP-3-O-(beta-hydroxymyristoyl)-D-glucosamine + HMA  (cytosol)
   Genes: nzo:SAMEA4504057_0487

16. D-Glycero-Alpha-D-Manno-Heptose 1,7-Bisphosphate 7-Phosphohydrolase, EC 3.1.3.83
   (5R)-5-[(1R)-1-hydroxy-2-(phosphonatooxy)ethyl]-1-O-phosphonato-alpha-D-lyxopyranose + H2O <=> 1-O-phosphonato-D-glycero-alpha-D-manno-heptopyranose + Phosphate  (cytosol)
   Genes: nzo:SAMEA4504057_0845

17. 2-Dehydro-3-deoxy-D-octonate-8-phosphate, EC 2.5.1.55, 4.1.2.16
   H2O + Phosphoenolpyruvate + D-Arabinose5-phosphate => Phosphate + 3-Deoxy-D-manno-octulosonate8-phosphate  (cytosol)
   Genes: nzo:SAMEA4504057_0953

18. 3-Deoxy-Manno-Octulosonate-8-Phosphatase, EC 3.1.3.45
   3-Deoxy-D-manno-octulosonate8-phosphate + H2O => Phosphate + KDO  (cytosol)
   Genes: nzo:SAMEA4504057_0597

19. CTP:3-deoxy-D-manno-octulosonate cytidylyltransferase, EC 2.7.7.38
   KDO + CTP => CMP-KDO + PPi + H+  (cytosol)
   Genes: lyj:FKV23_08795 or nzo:SAMEA4504057_1993

Genes: bhp:BHAMNSH16_10135, nzo:SAMEA4504057_0317, nzo:SAMEA4504057_1990, neu:NE2164, nzo:SAMEA4504057_0265, hor:Hore_18890, hhl:Halha_2401, nzo:SAMEA4504057_0485, pzh:CX676_05325, gur:Gura_3613, nzo:SAMEA4504057_0698, nzo:SAMEA4504057_0401, nzo:SAMEA4504057_0487, nzo:SAMEA4504057_2167, nzo:SAMEA4504057_2257, nzo:SAMEA4504057_0798, nzo:SAMEA4504057_2169, lyj:FKV23_08795, nzo:SAMEA4504057_1993, nzo:SAMEA4504057_0845, nzo:SAMEA4504057_0114, bacc:BRDCF_p905, nzo:SAMEA4504057_0484, nzo:SAMEA4504057_0597, nzo:SAMEA4504057_0953

Subsystem: Lipopolysaccharide biosynthesis